RNA polymerase - Clavibacter zhangzhiyongii
KEGG pathway czh03020
Organism: Clavibacter zhangzhiyongii (Prokaryotes > Bacteria > Actinomycetota > Clavibacter)
Projected from a reference pathway through KEGG orthologs, so not all of it need apply to this organism.
Class: Genetic Information Processing > Transcription

Genes:
  rpoB (H9X71_13115): DNA-directed RNA polymerase subunit beta [K03043; EC 2.7.7.6]
  H9X71_13110: DNA-directed RNA polymerase subunit beta' [K03046; EC 2.7.7.6]
  H9X71_12880: DNA-directed RNA polymerase subunit alpha [K03040; EC 2.7.7.6]
  H9X71_08940: DNA-directed RNA polymerase subunit omega [K03060; EC 2.7.7.6]
